2-deoxy-D-ribose 1-phosphate degradation in Peromyscus maniculatus bairdii

Class: Carbohydrate degradation. Proteins placed by automatic annotation (unreviewed entries).

Sub-pathway: D-glyceraldehyde 3-phosphate and acetaldehyde from 2-deoxy-alpha-D-ribose 1-phosphate
Step 2 of 2: deoxyribose-phosphate aldolase (EC 4.1.2.4). Genes: Dera (A0A6I9L3R5)
  2-deoxy-D-ribose 5-phosphate = D-glyceraldehyde 3-phosphate + acetaldehyde [RHEA:12821]
